Clusters of the STRING functional association network
Organism: Methanococcus maripaludis C5

Mixed, incl. Protein histidine kinase activity, and Glycoside hydrolase/deacetylase, beta/alpha-barrel: ABO34411.1, ABO35201.1, ABO35462.1, ABO35463.1, ABO35464.1, ABO35465.1, ABO35466.1, ABO35562.1, ABO35563.1, ABO35586.1, ABO35587.1, ABO35588.1, ABO35589.1, ABO35590.1, ABO35955.1, ABO36073.1, ABO36074.1
Mixed, incl. Protein histidine kinase activity, and Glycoside hydrolase/deacetylase, beta/alpha-barrel: ABO34411.1, ABO35201.1, ABO35462.1, ABO35463.1, ABO35464.1, ABO35465.1, ABO35466.1, ABO35562.1, ABO35563.1, ABO35955.1, ABO36073.1, ABO36074.1
Mixed, incl. DHS-like NAD/FAD-binding domain superfamily, and Winged helix-like DNA-binding domain superfamily: ABO35462.1, ABO35463.1, ABO35464.1, ABO35465.1, ABO35466.1
glutaminyl-tRNA synthase (glutamine-hydrolyzing) activity, and tRNA synthetases class II (D, K and N): gatA, gatD, gatE, gatB, ABO35338.1, aspS
Mixed, incl. ECF transporter, substrate-specific component: ABO35586.1, ABO35587.1, ABO35588.1, ABO35589.1, ABO35590.1
ECF transporter, substrate-specific component, and Transmembrane: ABO35413.1, ABO35414.1, ABO35415.1, ABO35416.1, ABO35417.1, ABO35418.1
Mixed, incl. Toxin-antitoxin complex, and Regulation of cell death: ABO34913.1, ABO34914.1, ABO34915.1, ABO35085.1, ABO35086.1, ABO35426.1, ABO35427.1, ABO35428.1, ABO35429.1, ABO35430.1
Toxin-antitoxin complex, and Winged helix DNA-binding domain superfamily: ABO34913.1, ABO34914.1, ABO34915.1, ABO35085.1, ABO35086.1
Mixed, incl. protein-DNA complex, and Putative transposon-encoded protein (DUF2080): ABO34557.1, ABO34558.1, ABO34559.1, ABO34560.1, ABO34561.1, ABO34562.1, ABO34563.1, ABO34564.1, ABO34565.1, ABO34566.1, ABO34567.1, ABO34568.1, ABO34569.1
Mixed, incl. P-loop containing nucleoside triphosphate hydrolase: ABO34565.1, ABO34566.1, ABO34567.1, ABO34568.1, ABO34569.1
PEGA domain, and Transmembrane: ABO34837.1, ABO34838.1, ABO34839.1, ABO34840.1, ABO35434.1, ABO35566.1, ABO35567.1, ABO35568.1, ABO35569.1, ABO35570.1, ABO35571.1
PEGA domain, and Transmembrane: ABO35567.1, ABO35568.1, ABO35569.1, ABO35570.1, ABO35571.1
P-loop containing nucleoside triphosphate hydrolase, and Transmembrane: ABO35572.1, ABO35573.1, ABO35574.1, ABO35575.1, ABO35576.1
Chaperone, and Antigen processing-Cross presentation: ABO34377.1, pfdA, psmB, ABO35199.1, psmA, pfdB, ABO35796.1, pan
Transcription, DNA-templated, and Tetratricopeptide repeats: ABO34466.1, rpoA2, ABO34531.1, ABO34532.1, ABO34533.1, rpoH, ABO34570.1, ABO34582.1, rpoN, ABO34687.1, tbp, ABO34986.1, ABO34992.1, ABO35208.1, ABO35346.1, ABO35495.1, ABO35504.1, ABO35527.1, rpoL, tbp-2, ABO35723.1, ABO35773.1, tfb, tfe, ABO36075.1, ABO36125.1
Transcription, DNA-templated: ABO34466.1, rpoA2, ABO34531.1, ABO34532.1, ABO34533.1, rpoH, ABO34582.1, rpoN, ABO34687.1, tbp, ABO35495.1, rpoL, tbp-2, ABO35723.1, tfb, tfe
RNA polymerase: ABO34466.1, rpoA2, ABO34531.1, ABO34532.1, ABO34533.1, rpoH, ABO34582.1, rpoN, ABO35495.1, rpoL, ABO35723.1
RNA polymerase: ABO34466.1, ABO34582.1, rpoN, ABO35495.1, ABO35723.1
Basal transcription factors: ABO34687.1, tbp, tbp-2, tfb, tfe
Tetratricopeptide repeats, and Beta-Casp domain: ABO34986.1, ABO34992.1, ABO35208.1, ABO35504.1, ABO35527.1, ABO35773.1, ABO36125.1
Peptidyl-proline modification, and Pseudouridine synthase activity: engB, ABO34770.1, ABO34771.1, ABO34898.1, truD, ABO35480.1
Mixed, incl. Cell redox homeostasis, and Disulfide bond: ABO34506.1, ABO34577.1, ABO34648.1, ABO34655.1, ABO34656.1, ABO34728.1, ABO34765.1, ABO34892.1, ABO35092.1, ABO35128.1, msrA, prs, ABO35529.1, ABO36070.1
Thioredoxin-like superfamily, and Cellular response to chemical stress: ABO34506.1, ABO34728.1, ABO35092.1, ABO35128.1, msrA, ABO36070.1
Mixed, incl. Tryptophan metabolism, and Diphosphotransferase activity: ABO34577.1, ABO34655.1, ABO34656.1, ABO34892.1, prs
S-adenosyl-L-methionine, and tRNA wobble uridine modification: dacZ, taw1, ABO34519.1, ABO34538.1, rlmH, dphB, taw2, ABO35629.1, ABO35647.1, ABO35649.1, taw3, trm1, ABO35785.1, ABO35822.1, ABO35823.1, ABO36129.1
tRNA methyltransferase activity, and rRNA modification: taw1, ABO34519.1, ABO34538.1, rlmH, taw2, taw3, trm1, ABO35822.1, ABO35823.1, ABO36129.1
tRNA methyltransferase activity, and tRNA wobble uridine modification: ABO34519.1, ABO34538.1, ABO35822.1, ABO35823.1, ABO36129.1
RNA methyltransferase activity, and SAM-dependent methyltransferase TRM5/TYW2-type: taw1, rlmH, taw2, taw3, trm1
Catalytic activity, acting on DNA, and DNA replication: ABO34375.1, ABO34376.1, top6A, smc, ABO34500.1, rnhB, ABO34552.1, rad50, mre11, ABO34555.1, ABO34556.1, fen, radA, ABO34875.1, ABO34896.1, ABO34955.1, lig, top6B, ABO35158.1, ABO35159.1, ABO35160.1, uvrA, uvrC, uvrB, ABO35164.1, ABO35272.1, radB, ABO35374.1, rfcS, ABO35556.1, hjc, rfcL, ABO35853.1, priS, ABO35905.1, ABO35947.1, priL, polB, pcn, ABO36026.1
Mixed, incl. DNA replication, and DNA damage sensor activity: ABO34375.1, ABO34376.1, top6A, smc, ABO34500.1, rnhB, ABO34552.1, rad50, mre11, ABO34555.1, ABO34556.1, fen, radA, ABO34875.1, ABO34955.1, lig, top6B, ABO35272.1, radB, rfcS, ABO35556.1, hjc, rfcL, ABO35853.1, priS, ABO35947.1, priL, polB, pcn
DNA replication, and DNA recombination: ABO34375.1, ABO34376.1, top6A, smc, ABO34500.1, rnhB, fen, radA, ABO34875.1, ABO34955.1, lig, top6B, ABO35272.1, radB, rfcS, ABO35556.1, hjc, rfcL, ABO35853.1, priS, ABO35947.1, priL, polB, pcn
DNA replication, and RuvA domain 2-like: ABO34500.1, rnhB, fen, ABO34875.1, ABO34955.1, lig, ABO35272.1, radB, rfcS, ABO35556.1, rfcL, ABO35853.1, priS, ABO35947.1, priL, polB, pcn
DNA replication, and Response to radiation: rnhB, fen, lig, rfcS, ABO35556.1, rfcL, ABO35853.1, priS, ABO35947.1, priL, polB, pcn
DNA replication: rnhB, fen, ABO35556.1, priS, priL, polB
Double-strand break repair, and Small-subunit processome: ABO34552.1, rad50, mre11, ABO34555.1, ABO34556.1
Deoxyribonuclease activity, and HhH-GPD domain: ABO34896.1, ABO35158.1, ABO35159.1, ABO35160.1, uvrA, uvrC, uvrB, ABO35164.1, ABO35374.1, ABO35905.1, ABO36026.1
SOS response, and Exodeoxyribonuclease VII complex: ABO35158.1, ABO35159.1, uvrA, uvrC, uvrB
Mixed, incl. tRNA processing, and Chromosome: ABO34453.1, ABO34470.1, ABO34547.1, ABO34622.1, dnaG, ABO34717.1, endA, ABO34855.1, ABO34894.1, trmY, ABO35065.1, cca, ABO35067.1, ABO35205.1, tiaS, ABO35363.1, ABO35550.1, ABO35878.1, pus10, ABO35881.1, ABO35882.1, ABO35883.1, ABO35887.1, pelA, ABO35889.1, ABO35890.1, ABO35896.1, polC, ABO36022.1, albA, ABO36093.1, ABO36094.1
Mixed, incl. Uncharacterised UPF0058 superfamily, and tRNA processing: ABO34470.1, ABO34622.1, dnaG, ABO34717.1, endA, ABO34855.1, ABO34894.1, ABO35065.1, cca, ABO35067.1, ABO35205.1, tiaS, ABO35363.1, ABO35896.1, polC, ABO36022.1, albA, ABO36093.1, ABO36094.1
Mixed, incl. DHHA1 domain, and tRNA wobble base modification: ABO34470.1, ABO34855.1, ABO34894.1, ABO35065.1, cca, ABO35067.1, ABO35205.1, tiaS, ABO35363.1, ABO35896.1, polC, ABO36022.1
